A KEGG organism pathway
Organism: Pipistrellus kuhlii (Kuhl's pipistrelle) (Eukaryotes > Animals > Mammals > Chiroptera)
Genes are placed on KEGG's reference pathway by orthology. The organism may not use every step.

Reaction sequence 1 (genes listed for only part of it)
1. UDP-N-acetyl-alpha-D-glucosamine => N-Acetyl-D-mannosamine. UDP-N-acetyl-alpha-D-glucosamine + H2O <=> N-Acetyl-D-mannosamine + UDP (R00414, EC 3.2.1.183). Catalysed by bifunctional UDP-N-acetylglucosamine 2-epimerase / N-acetylmannosamine kinase: GNE (118716325).
2. N-Acetyl-D-mannosamine => N-Acetyl-D-mannosamine 6-phosphate. ATP + N-Acetyl-D-mannosamine <=> ADP + N-Acetyl-D-mannosamine 6-phosphate (R02705, EC 2.7.1.60). Catalysed by bifunctional UDP-N-acetylglucosamine 2-epimerase / N-acetylmannosamine kinase: GNE.
3. N-Acetyl-D-mannosamine 6-phosphate <=> N-Acetylneuraminate 9-phosphate. N-Acetylneuraminate 9-phosphate + Orthophosphate <=> N-Acetyl-D-mannosamine 6-phosphate + Phosphoenolpyruvate + H2O (R04435, EC 2.5.1.56, 2.5.1.57). Catalysed by sialic acid synthase: NANS (118716275).
4. N-Acetylneuraminate 9-phosphate => N-Acetylneuraminate. N-Acetylneuraminate 9-phosphate + H2O <=> N-Acetylneuraminate + Orthophosphate (R01805, EC 3.1.3.29). Catalysed by N-acylneuraminate-9-phosphatase: NANP (118707430).
5. N-Acetylneuraminate <=> CMP-N-acetylneuraminate. CTP + N-Acetylneuraminate <=> Diphosphate + CMP-N-acetylneuraminate (R01117, EC 2.7.7.43). Catalysed by N-acylneuraminate/3-deoxy-D-glycero-D-galacto-nononate cytidylyltransferase: CMAS (118729455).
6. CMP-N-acetylneuraminate => CMP-N-glycoloylneuraminate. Reaction R01115. No gene is listed for this step.

Reaction sequence 2
1. GDP-mannose => GDP-4-dehydro-6-deoxy-D-mannose. GDP-mannose <=> GDP-4-dehydro-6-deoxy-D-mannose + H2O (R00888, EC 4.2.1.47). Catalysed by GDPmannose 4,6-dehydratase: GMDS (118722918).
2. GDP-4-dehydro-6-deoxy-D-mannose => GDP-L-fucose. GDP-L-fucose + NADP+ <=> GDP-4-dehydro-6-deoxy-D-mannose + NADPH + H+ (R05692, EC 1.1.1.271). Catalysed by GDP-L-fucose synthase: GFUS (118718614).

Further reactions
UDP-glucose => UDP-glucuronate. UDP-glucose + H2O + 2 NAD+ <=> UDP-glucuronate + 2 NADH + 2 H+ (R00286, EC 1.1.1.22). Catalysed by UDPglucose 6-dehydrogenase: UGDH (118707675).
dTDP-glucose => dTDP-4-oxo-6-deoxy-D-glucose. dTDP-glucose <=> dTDP-4-oxo-6-deoxy-D-glucose + H2O (R06513, EC 4.2.1.46). Catalysed by dTDP-glucose 4,6-dehydratase: TGDS (118730003).
D-Mannose 6-phosphate => 3-Deoxy-D-glycero-D-galacto-non-2-ulopyranosonate 9-phosphate. Phosphoenolpyruvate + D-Mannose 6-phosphate + H2O <=> 3-Deoxy-D-glycero-D-galacto-non-2-ulopyranosonate 9-phosphate + Orthophosphate (R11439, EC 2.5.1.132). Catalysed by sialic acid synthase: NANS.
3-Deoxy-D-glycero-D-galacto-non-2-ulopyranosonate => CMP-3-deoxy-D-glycero-D-galacto-non-2-ulopyranosonate. CTP + 3-Deoxy-D-glycero-D-galacto-non-2-ulopyranosonate <=> Diphosphate + CMP-3-deoxy-D-glycero-D-galacto-non-2-ulopyranosonate (R11441, EC 2.7.7.92). Catalysed by N-acylneuraminate/3-deoxy-D-glycero-D-galacto-nononate cytidylyltransferase: CMAS.
D-Mannose 1-phosphate <=> GDP-mannose. GTP + D-Mannose 1-phosphate <=> Diphosphate + GDP-mannose (R00885, EC 2.7.7.13). Catalysed by mannose-1-phosphate guanylyltransferase: GMPPA (118709591), GMPPB (118715664).
N-Glycoloyl-neuraminate <=> CMP-N-glycoloylneuraminate. CTP + N-Glycoloyl-neuraminate <=> Diphosphate + CMP-N-glycoloylneuraminate (R04215, EC 2.7.7.43). Catalysed by N-acylneuraminate/3-deoxy-D-glycero-D-galacto-nononate cytidylyltransferase: CMAS.
Ferricytochrome b5 => Ferrocytochrome b5. NADH + 2 Ferricytochrome b5 <=> NAD+ + 2 Ferrocytochrome b5 + H+ (R00100, EC 1.6.2.2). Catalysed by cytochrome-b5 reductase: 118705585, 118710499, 118712055, 118713278, CYB5R5 (118724901).
N-Acetylneuraminate => N-Acetyl-D-mannosamine. N-Acetylneuraminate <=> N-Acetyl-D-mannosamine + Pyruvate (R01811, EC 4.1.3.3). Catalysed by N-acetylneuraminate lyase: NPL (118721249).
D-Glucose 1-phosphate <=> UDP-glucose. UTP + D-Glucose 1-phosphate <=> Diphosphate + UDP-glucose (R00289, EC 2.7.7.9). Catalysed by UTP--glucose-1-phosphate uridylyltransferase: UGP2 (118717427).
N-Acetyl-alpha-D-glucosamine 1-phosphate => UDP-N-acetyl-alpha-D-glucosamine. UTP + N-Acetyl-alpha-D-glucosamine 1-phosphate <=> Diphosphate + UDP-N-acetyl-alpha-D-glucosamine (R00416, EC 2.7.7.23). Catalysed by UDP-N-acetylglucosamine/UDP-N-acetylgalactosamine diphosphorylase: UAP1L1 (118707031), UAP1 (118712039).

Name of this pathway: O-Antigen nucleotide sugar biosynthesis - Pipistrellus kuhlii (Kuhl's pipistrelle)
KEGG pathway pkl00541
Class: Metabolism > Glycan biosynthesis and metabolism

Modules complete in this genome
CMP-Neu5Ac/Neu5Gc biosynthesis, animals, UDP-GlcNAc => CMP-Neu5Ac => CMP-Neu5Gc (M00955)
GDP-L-Fuc biosynthesis, GDP-Man => GDP-L-Fuc (M01016)
